Pathway: Carbohydrate digestion and absorption - Cercocebus atys (sooty mangabey)
KEGG pathway caty04973
Organism: Cercocebus atys (sooty mangabey) (Eukaryotes > Animals > Mammals > Primates)
Derived from the reference map by orthology, which does not show that the pathway is active here.
Class: Organismal Systems > Digestive system

[Interactions and regulation (reference wiring, genes placed by orthology)]
  D-Fructose activates PIK3R2 group (PIK3R2, PIK3R3, PIK3R1, PIK3CD, PIK3CB, PIK3CA).
  PIK3R2 group activates Phosphatidylinositol-3,4,5-trisphosphate.
  Phosphatidylinositol-3,4,5-trisphosphate activates AKT3/AKT1/AKT2.
  AKT3/AKT1/AKT2 indirectly activates SLC2A5.
  The complex of TAS1R2 + TAS1R3 activates GNAT3.
  GNAT3 activates PLCB2 group (PLCB2, PLCB3, PLCB4, PLCB1).
  PLCB2 group activates Diacylglycerol.
  Diacylglycerol activates PRKCB.
  PRKCB indirectly activates SLC2A2.

[Genes]
  HK3 (105581709): hexokinase-3 isoform X1 [K00844; EC 2.7.1.1]
  HK2 (105596876): hexokinase-2 [K00844; EC 2.7.1.1]
  HKDC1 (105597256): putative hexokinase HKDC1 isoform X1 [K00844; EC 2.7.1.1]
  HK1 (105597257): hexokinase-1 isoform X1 [K00844; EC 2.7.1.1]
  PIK3CD (105580892): phosphatidylinositol 4,5-bisphosphate 3-kinase catalytic subunit delta isoform isoform X1 [K00922; EC 2.7.1.153]
  PIK3CB (105586383): phosphatidylinositol 4,5-bisphosphate 3-kinase catalytic subunit beta isoform isoform X1 [K00922; EC 2.7.1.153]
  PIK3CA (105597716): LOW QUALITY PROTEIN: phosphatidylinositol 4,5-bisphosphate 3-kinase catalytic subunit alpha isoform [K00922; EC 2.7.1.153]
  G6PC1 (105579695): glucose-6-phosphatase [K01084; EC 3.1.3.9]
  G6PC2 (105580164): LOW QUALITY PROTEIN: glucose-6-phosphatase 2 [K01084; EC 3.1.3.9]
  G6PC3 (105584999): glucose-6-phosphatase 3 isoform X1 [K01084; EC 3.1.3.9]
  105583539: pancreatic alpha-amylase-like [K01176; EC 3.2.1.1]
  105590119: pancreatic alpha-amylase-like [K01176; EC 3.2.1.1]
  105590122: pancreatic alpha-amylase [K01176; EC 3.2.1.1]
  SI (105586092): LOW QUALITY PROTEIN: sucrase-isomaltase, intestinal [K01203; EC 3.2.1.48, 3.2.1.10]
  LCT (105590352): lactase-phlorizin hydrolase [K01229; EC 3.2.1.108, 3.2.1.62]
  FXYD2 (105582458): sodium/potassium-transporting ATPase subunit gamma isoform X1 [K01538]
  ATP1A2 (105589285): sodium/potassium-transporting ATPase subunit alpha-2 isoform X1 [K01539; EC 7.2.2.13]
  ATP1A4 (105589286): sodium/potassium-transporting ATPase subunit alpha-4 isoform X1 [K01539; EC 7.2.2.13]
  ATP1A1 (105596327): sodium/potassium-transporting ATPase subunit alpha-1 isoform X1 [K01539; EC 7.2.2.13]
  ATP1A3 (105598041): sodium/potassium-transporting ATPase subunit alpha-3 isoform X1 [K01539; EC 7.2.2.13]
  ATP1B2 (105582250): sodium/potassium-transporting ATPase subunit beta-2 [K01540]
  ATP1B3 (105586350): sodium/potassium-transporting ATPase subunit beta-3 isoform X1 [K01540]
  ATP1B4 (105598361): protein ATP1B4 isoform X1 [K01540]
  ATP1B1 (105600169): sodium/potassium-transporting ATPase subunit beta-1 [K01540]
  PIK3R2 (105571321): phosphatidylinositol 3-kinase regulatory subunit beta [K02649]
  PIK3R3 (105594576): phosphatidylinositol 3-kinase regulatory subunit gamma isoform X1 [K02649]
  PIK3R1 (105599262): phosphatidylinositol 3-kinase regulatory subunit alpha isoform X1 [K02649]
  AKT3 (105574942): RAC-gamma serine/threonine-protein kinase isoform X1 [K04456; EC 2.7.11.1]
  AKT1 (105596769): RAC-alpha serine/threonine-protein kinase isoform X1 [K04456; EC 2.7.11.1]
  AKT2 (105597977): RAC-beta serine/threonine-protein kinase isoform X1 [K04456; EC 2.7.11.1]
  TAS1R2 (105597651): taste receptor type 1 member 2 [K04625]
  TAS1R3 (105572430): taste receptor type 1 member 3 [K04626]
  CACNA1D (105585586): voltage-dependent L-type calcium channel subunit alpha-1D isoform X1 [K04851]
  PLCB2 (105574260): 1-phosphatidylinositol 4,5-bisphosphate phosphodiesterase beta-2 [K05858; EC 3.1.4.11]
  PLCB3 (105577494): 1-phosphatidylinositol 4,5-bisphosphate phosphodiesterase beta-3 isoform X1 [K05858; EC 3.1.4.11]
  PLCB4 (105582089): 1-phosphatidylinositol 4,5-bisphosphate phosphodiesterase beta-4 isoform X1 [K05858; EC 3.1.4.11]
  PLCB1 (105582092): 1-phosphatidylinositol 4,5-bisphosphate phosphodiesterase beta-1 [K05858; EC 3.1.4.11]
  SLC2A2 (105586069): solute carrier family 2, facilitated glucose transporter member 2 isoform X1 [K07593]
  SLC2A5 (105580903): MFS transporter, SP family, solute carrier family 2 (facilitated glucose/fructose transporter), member 5 [K08143]
  SLC37A4 (105582494): MFS transporter, OPA family, solute carrier family 37 (glycerol-6-phosphate transporter), member 4 [K08171]
  MGAM (105589693): maltase-glucoamylase, intestinal [K12047; EC 3.2.1.20, 3.2.1.3]
  MGAM2 (105589694): LOW QUALITY PROTEIN: putative maltase-glucoamylase-like protein FLJ16351 [K12047; EC 3.2.1.20, 3.2.1.3]
  SLC5A1 (105575764): sodium/glucose cotransporter 1 [K14158]
  PRKCB (105586076): protein kinase C beta type isoform X1 [K19662; EC 2.7.11.13]
  GNAT3 (105583210): guanine nucleotide-binding protein G(t) subunit alpha 3 [K19729]
